# Redox homeostasis > thiol-based redox regulation > thioredoxin activities > Y-type thioredoxin

Organism: Acer truncatum
Source: MapMan bin assignment (PLAZA 5.0)

Genes assigned to this bin (1):
- Atru.chr13.2085

Identifier: 10.4.3.6
Parent bin: Redox homeostasis > thiol-based redox regulation > thioredoxin activities
